Atrazine degradation in Octadecabacter antarcticus 307
Subsystem of Path2Models BMID000000142220, a genome-scale metabolic model of Octadecabacter antarcticus 307. It holds 3 reactions and 3 genes.
The model assigns no subsystems; reactions are grouped by the KEGG pathway of their KEGG reaction, so a group may be only a fragment of its pathway. Arrows are two-way because the pipeline did not curate directions.

reaction | equation | compartment | EC | gene rule | PMID
MNXR5297_i: Urea amidohydrolase | 2 H(+) + urea + H2O <-> CO(2) + 2 NH4(+) | intracellular | 3.5.1.5 | OAN307_c42260 or OAN307_c42270 | -
MNXR60338_i: 4-(ethylamino)-2-hydroxy-6-(isopropylamino)-1,3,5-triazine ethylaminohydrolase | H2O + 4-amino-6-chloro-1,3,5-triazin-2-ol <-> 2 H(+) + ammelide + Cl(-) | intracellular | 3.5.99.3 | OAN307_c14650 | -
MNXR6544_i: 4-(Ethylamino)-2-hydroxy-6-(isopropylamino)-1,3,5-triazine ethylaminohydrolase | H(+) + 4-ethylamino-6-isopropylamino-1,3,5-triazin-2-ol + H2O <-> N-isopropylammelide + ethylamine | intracellular | 3.5.99.3 | OAN307_c14650 | -